A KEGG organism pathway
Organism: Microbacterium arborescens (Prokaryotes > Bacteria > Actinomycetota > Microbacterium)
Genes are placed on KEGG's reference pathway by orthology. The organism may not use every step.

[Reactions]
- Digalactosylceramide => Galactosylceramide. Digalactosylceramide + H2O <=> Galactosylceramide + D-Galactose (R04019, EC 3.2.1.22). Catalysed by alpha-galactosidase: QUC20_11115, QUC20_11120.
- Glucosylceramide => N-Acylsphingosine. Glucosylceramide + H2O <=> D-Glucose + N-Acylsphingosine (R01498, EC 3.2.1.45). Catalysed by glucosylceramidase: QUC20_02625.
- Lactosylceramide => Glucosylceramide. Lactosylceramide + H2O <=> Glucosylceramide + D-Galactose (R03355, EC 3.2.1.23). Catalysed by beta-galactosidase: QUC20_02430, QUC20_02765.
- Gangliotriaosylceramide-II3 sulfate => Lactosylceramide sulfate. Gangliotriaosylceramide-II3 sulfate + H2O <=> Lactosylceramide sulfate + N-Acetyl-D-galactosamine (R12963, EC 3.2.1.52). Catalysed by hexosaminidase: QUC20_12530.
- Globoside => alpha-D-Galactosyl-(1->4)-beta-D-galactosyl-(1->4)-beta-D-glucosyl-(1<->1)-ceramide. alpha-D-Galactosyl-(1->4)-beta-D-galactosyl-(1->4)-beta-D-glucosyl-(1<->1)-ceramide + N-Acetyl-D-galactosamine <=> Globoside + H2O (R04184, EC 3.2.1.52). Catalysed by hexosaminidase: QUC20_12530.
- alpha-D-Galactosyl-(1->4)-beta-D-galactosyl-(1->4)-beta-D-glucosyl-(1<->1)-ceramide => Lactosylceramide. alpha-D-Galactosyl-(1->4)-beta-D-galactosyl-(1->4)-beta-D-glucosyl-(1<->1)-ceramide + H2O <=> D-Galactose + Lactosylceramide (R03618, EC 3.2.1.22). Catalysed by alpha-galactosidase: QUC20_11115, QUC20_11120.
- N-Acetyl-D-galactosaminyl-(N-acetylneuraminyl)-D-galactosyl-D-glucosylceramide => GM3. N-Acetyl-D-galactosaminyl-(N-acetylneuraminyl)-D-galactosyl-D-glucosylceramide + H2O <=> GM3 + N-Acetyl-D-galactosamine (R04586, EC 3.2.1.52). Catalysed by hexosaminidase: QUC20_12530.
- GA2 => Lactosylceramide. GA2 + H2O <=> Lactosylceramide + N-Acetyl-D-galactosamine (R03492, EC 3.2.1.52). Catalysed by hexosaminidase: QUC20_12530.
- D-Glucosylsphingosine => Sphingosine. D-Glucosylsphingosine + H2O <=> D-Glucose + Sphingosine (R13178, EC 3.2.1.45). Catalysed by glucosylceramidase: QUC20_02625.

This pathway is Sphingolipid metabolism - Microbacterium arborescens.
KEGG pathway mark00600
Class: Metabolism > Lipid metabolism
